Pathway: Atrazine degradation - Penicillium oxalicum
KEGG pathway pou00791
Organism: Penicillium oxalicum (Eukaryotes > Fungi > Ascomycetes > Eurotiomycetes)
Derived from the reference map by orthology, which does not show that the pathway is active here.
Only part of this genome's gene assignments is listed here.
Class: Metabolism > Xenobiotics biodegradation and metabolism

## Reactions
* Urea => CO2. Urea + H2O <=> CO2 + 2 Ammonia (R00131, EC 3.5.1.5). Catalysed by urease: POX_e06941.
* Urea => HCO3-. Urea + 2 H2O <=> HCO3- + 2 Ammonia (R13420, EC 3.5.1.5). Catalysed by urease: POX_e06941.
